A KEGG organism pathway
Organism: Neptunomonas concharum (Prokaryotes > Bacteria > other Gammaproteobacteria > Neptunomonas)
The steps and any description are KEGG's general ones. This genome's genes are matched to them by orthology.

Reaction sequence 1
1) L-Glutamate => L-Glutamyl-tRNA(Glu). tRNA(Glu) + L-Glutamate + ATP <=> L-Glutamyl-tRNA(Glu) + Diphosphate + AMP (R05578, EC 6.1.1.17). Catalysed by glutamyl-tRNA synthetase: F0U83_10485.
2) L-Glutamyl-tRNA(Glu) => (S)-4-Amino-5-oxopentanoate. L-Glutamyl-tRNA(Glu) + NADPH + H+ <=> (S)-4-Amino-5-oxopentanoate + tRNA(Glu) + NADP+ (R04109, EC 1.2.1.70). Catalysed by glutamyl-tRNA reductase: F0U83_14510.
3) (S)-4-Amino-5-oxopentanoate => 5-Aminolevulinate. 5-Aminolevulinate <=> (S)-4-Amino-5-oxopentanoate (R02272, EC 5.4.3.8). Catalysed by glutamate-1-semialdehyde 2,1-aminomutase: hemL (F0U83_15100).
4) 5-Aminolevulinate => Porphobilinogen. 2 5-Aminolevulinate <=> Porphobilinogen + 2 H2O (R00036, EC 4.2.1.24). Catalysed by porphobilinogen synthase: hemB (F0U83_00905).
5) Porphobilinogen => Hydroxymethylbilane. 4 Porphobilinogen + H2O <=> Hydroxymethylbilane + 4 Ammonia (R00084, EC 2.5.1.61). Catalysed by hydroxymethylbilane synthase: hemC (F0U83_16050).
6) Hydroxymethylbilane => Uroporphyrinogen III. Hydroxymethylbilane <=> Uroporphyrinogen III + H2O (R03165, EC 4.2.1.75). Catalysed by uroporphyrinogen-III synthase: F0U83_16055.
7) Uroporphyrinogen III => Coproporphyrinogen III. Uroporphyrinogen III <=> Coproporphyrinogen III + 4 CO2 (R03197, EC 4.1.1.37). Catalysed by uroporphyrinogen decarboxylase: hemE (F0U83_01835).
8) Coproporphyrinogen III => Protoporphyrinogen IX. Coproporphyrinogen III + Oxygen <=> Protoporphyrinogen IX + 2 CO2 + 2 H2O (R03220, EC 1.3.3.3). Catalysed by coproporphyrinogen III oxidase: hemF (F0U83_00130). Alternatively: Coproporphyrinogen III + 2 S-Adenosyl-L-methionine <=> Protoporphyrinogen IX + 2 CO2 + 2 L-Methionine + 2 5'-Deoxyadenosine (R06895, EC 1.3.98.3). Catalysed by oxygen-independent coproporphyrinogen III oxidase: hemN (F0U83_10800).
9) Protoporphyrinogen IX => Protoporphyrin. Protoporphyrinogen IX + 3 Acceptor <=> Protoporphyrin + 3 Reduced acceptor (R12605, EC 1.3.99.-). Catalysed by protoporphyrinogen IX oxidase: F0U83_01675.
10) Protoporphyrin => Heme. Protoporphyrin + Fe2+ <=> Heme + 2 H+ (R00310, EC 4.98.1.1). Catalysed by protoporphyrin/coproporphyrin ferrochelatase: F0U83_14345.

Reaction sequence 2
1) Cob(II)yrinate a,c diamide => Adenosyl cobyrinate a,c diamide. 2 ATP + 2 Cob(II)yrinate a,c diamide + [Reduced NADPH---hemoprotein reductase] <=> 2 Triphosphate + 2 Adenosyl cobyrinate a,c diamide + [Oxidized NADPH---hemoprotein reductase] (R12184, EC 2.5.1.17). Catalysed by cob(I)alamin adenosyltransferase: F0U83_12305; cob(I)alamin adenosyltransferase: cobO (F0U83_08470).
2) Adenosyl cobyrinate a,c diamide => Adenosyl cobyrinate hexaamide. Adenosyl cobyrinate a,c diamide + 4 L-Glutamine + 4 ATP + 4 H2O <=> Adenosyl cobyrinate hexaamide + 4 L-Glutamate + 4 Orthophosphate + 4 ADP (R05225, EC 6.3.5.10). Catalysed by adenosylcobyric acid synthase: F0U83_08450.
3) Adenosyl cobyrinate hexaamide => Adenosyl cobinamide. ATP + Adenosyl cobyrinate hexaamide + (R)-1-Aminopropan-2-ol <=> ADP + Orthophosphate + Adenosyl cobinamide (R07302, EC 6.3.1.10). Catalysed by cobalamin biosynthesis protein CobC: F0U83_08455; adenosylcobinamide-phosphate synthase: F0U83_08460.
4) Adenosyl cobinamide => Adenosyl cobinamide phosphate. Adenosyl cobinamide + ATP <=> Adenosyl cobinamide phosphate + ADP (R05221, EC 2.7.1.156). Catalysed by adenosylcobinamide kinase / adenosylcobinamide-phosphate guanylyltransferase: cobU (F0U83_08445). Alternatively: Adenosyl cobinamide + GTP <=> Adenosyl cobinamide phosphate + GDP (R06558, EC 2.7.1.156). Catalysed by adenosylcobinamide kinase / adenosylcobinamide-phosphate guanylyltransferase: cobU.
  Alternative to steps 3-4: Adenosyl cobyrinate hexaamide => Adenosyl cobinamide phosphate. Adenosyl cobyrinate hexaamide + D-1-Aminopropan-2-ol O-phosphate + ATP <=> Adenosyl cobinamide phosphate + ADP + Orthophosphate (R06529, EC 6.3.1.10). Catalysed by cobalamin biosynthesis protein CobC: F0U83_08455; adenosylcobinamide-phosphate synthase: F0U83_08460.
5) Adenosyl cobinamide phosphate => Adenosine-GDP-cobinamide. Adenosyl cobinamide phosphate + GTP <=> Adenosine-GDP-cobinamide + Diphosphate (R05222, EC 2.7.7.62). Catalysed by adenosylcobinamide kinase / adenosylcobinamide-phosphate guanylyltransferase: cobU.
6) New starting compound: Dimethylbenzimidazole => N1-(5-Phospho-alpha-D-ribosyl)-5,6-dimethylbenzimidazole. Nicotinate D-ribonucleotide + Dimethylbenzimidazole <=> Nicotinate + N1-(5-Phospho-alpha-D-ribosyl)-5,6-dimethylbenzimidazole + H+ (R04148, EC 2.4.2.21). Catalysed by nicotinate-nucleotide--dimethylbenzimidazole phosphoribosyltransferase: cobT (F0U83_08440).
7) N1-(5-Phospho-alpha-D-ribosyl)-5,6-dimethylbenzimidazole => alpha-Ribazole. N1-(5-Phospho-alpha-D-ribosyl)-5,6-dimethylbenzimidazole + H2O <=> alpha-Ribazole + Orthophosphate (R04594, EC 3.1.3.73). Catalysed by alpha-ribazole phosphatase: F0U83_08435.
8) Adenosine-GDP-cobinamide + alpha-Ribazole => Cobamide coenzyme. Cobamide coenzyme + GMP <=> Adenosine-GDP-cobinamide + alpha-Ribazole (R05223, EC 2.7.8.26). Catalysed by adenosylcobinamide-GDP ribazoletransferase: F0U83_08430.

Reaction sequence 3
1) L-Glutamyl-tRNA(Glu) => (S)-4-Amino-5-oxopentanoate. Reaction R04109 (F0U83_14510), as in step 2 of reaction sequence 1.
2) (S)-4-Amino-5-oxopentanoate => 5-Aminolevulinate. Reaction R02272 (hemL), as in step 3 of reaction sequence 1.
3) 5-Aminolevulinate => Porphobilinogen. Reaction R00036 (hemB), as in step 4 of reaction sequence 1.
4) Porphobilinogen => Hydroxymethylbilane. Reaction R00084 (hemC), as in step 5 of reaction sequence 1.
5) Hydroxymethylbilane => Uroporphyrinogen III. Reaction R03165 (F0U83_16055), as in step 6 of reaction sequence 1.
6) Uroporphyrinogen III => Precorrin 2. 2 S-Adenosyl-L-methionine + Uroporphyrinogen III <=> 2 S-Adenosyl-L-homocysteine + Precorrin 2 (R03194, EC 2.1.1.107). Catalysed by uroporphyrin-III C-methyltransferase / precorrin-2 dehydrogenase / sirohydrochlorin ferrochelatase: cobA (F0U83_04870); uroporphyrin-III C-methyltransferase: F0U83_16060.
7) Precorrin 2 => Sirohydrochlorin. Precorrin 2 + NAD+ <=> Sirohydrochlorin + NADH + H+ (R03947, EC 1.3.1.76). Catalysed by uroporphyrin-III C-methyltransferase / precorrin-2 dehydrogenase / sirohydrochlorin ferrochelatase: cobA.
8) Sirohydrochlorin => Siroheme. Siroheme + 2 H+ <=> Fe2+ + Sirohydrochlorin (R02864, EC 4.99.1.4). Catalysed by uroporphyrin-III C-methyltransferase / precorrin-2 dehydrogenase / sirohydrochlorin ferrochelatase: cobA.

Further reactions
  Cobyrinate => Cob(II)yrinate a,c diamide. Cobyrinate + 2 L-Glutamine + 2 ATP + 2 H2O <=> Cob(II)yrinate a,c diamide + 2 L-Glutamate + 2 ADP + 2 Orthophosphate (R05815, EC 6.3.5.11). Catalysed by cobyrinic acid a,c-diamide synthase: F0U83_08465.
  Hydrogenobyrinate => Hydrogenobyrinate a,c diamide. Hydrogenobyrinate + 2 L-Glutamine + 2 ATP + 2 H2O <=> Hydrogenobyrinate a,c diamide + 2 Orthophosphate + 2 L-Glutamate + 2 ADP (R05224, EC 6.3.5.9). Catalysed by cobyrinic acid a,c-diamide synthase: F0U83_08465.
  Coproporphyrin III => Fe-coproporphyrin III. Fe-coproporphyrin III + 2 H+ <=> Coproporphyrin III + Fe2+ (R11329, EC 4.99.1.9). Catalysed by protoporphyrin/coproporphyrin ferrochelatase: F0U83_14345.
  Cob(I)yrinate a,c diamide => Adenosyl cobyrinate a,c diamide. Cob(I)yrinate a,c diamide + ATP <=> Adenosyl cobyrinate a,c diamide + Triphosphate (R05220, EC 2.5.1.17). Catalysed by cob(I)alamin adenosyltransferase: F0U83_12305; cob(I)alamin adenosyltransferase: cobO.
  Uroporphyrinogen I => Coproporphyrinogen I. Uroporphyrinogen I <=> Coproporphyrinogen I + 4 CO2 (R04972, EC 4.1.1.37). Catalysed by uroporphyrinogen decarboxylase: hemE.
  Fe2+ => Fe3+. Oxygen + 4 Fe2+ + 4 H+ <=> 4 Fe3+ + 2 H2O (R00078, EC 1.16.3.1). Catalysed by bacterioferritin: bfr (F0U83_12630), bfr (F0U83_12635).
  Heme => Biliverdin-IX-delta + Fe2+. Heme + 3 Reduced acceptor + 3 Oxygen <=> Biliverdin-IX-delta + CO + Fe2+ + 3 Acceptor + 3 H2O (R11816, EC 1.14.99.58). Catalysed by heme oxygenase (biliverdin-IX-beta and delta-forming): F0U83_16345.
  Heme => Biliverdin-IX-beta + Fe2+. Heme + 3 Reduced acceptor + 3 Oxygen <=> Biliverdin-IX-beta + CO + Fe2+ + 3 Acceptor + 3 H2O (R11817, EC 1.14.99.58). Catalysed by heme oxygenase (biliverdin-IX-beta and delta-forming): F0U83_16345.
  Cob(I)alamin => Cobamide coenzyme. ATP + Cob(I)alamin <=> Triphosphate + Cobamide coenzyme (R01492, EC 2.5.1.17). Catalysed by cob(I)alamin adenosyltransferase: F0U83_12305; cob(I)alamin adenosyltransferase: cobO.
  Cobinamide => Adenosyl cobinamide. ATP + Cobinamide <=> Triphosphate + Adenosyl cobinamide (R07268, EC 2.5.1.17). Catalysed by cob(I)alamin adenosyltransferase: F0U83_12305; cob(I)alamin adenosyltransferase: cobO.

This pathway is Porphyrin metabolism - Neptunomonas concharum.
KEGG pathway ncu00860
Class: Metabolism > Metabolism of cofactors and vitamins

Porphyrins are a group of chemical compounds with the backbone ring structure consisting of four linked pyrrole units. Metal complexes of porphyrins, as well as those of corrinoids with the one-carbon shorter ring structure, play important biological roles. They include iron-containing heme, magnesium-containing chlorophyll, nickel-containing coenzyme F430 and cobalt-containing cobamide (such as vitamin B12 coenzyme) as shown in this map.

Modules complete in this genome
  Heme biosynthesis, plants and bacteria, glutamate => heme (M00121)
  Cobalamin biosynthesis, cobyrinate a,c-diamide => cobalamin (M00122)
  Siroheme biosynthesis, glutamyl-tRNA => siroheme (M00846)
